# Aminobenzoate degradation - Acidianus brierleyi
KEGG pathway abri00627
Organism: Acidianus brierleyi (Prokaryotes > Archaea > Thermoproteota > Acidianus)
Projected from a reference pathway through KEGG orthologs, so not all of it need apply to this organism.
Only part of this genome's gene assignments is listed here.
Class: Metabolism > Xenobiotics biodegradation and metabolism

[Reactions]
- Benzoyl phosphate => Benzoate. Benzoyl phosphate + H2O <=> Benzoate + Orthophosphate (R01421, EC 3.6.1.7). Catalysed by acylphosphatase: DFR85_10590.
- 4-Hydroxyphenylglyoxylate => 4-Hydroxybenzaldehyde. 4-Hydroxyphenylglyoxylate <=> 4-Hydroxybenzaldehyde + CO2 (R02672, EC 4.1.1.7). Catalysed by benzoylformate decarboxylase: DFR85_00585.
- alpha-Oxo-benzeneacetic acid => Benzaldehyde. alpha-Oxo-benzeneacetic acid <=> Benzaldehyde + CO2 (R01764, EC 4.1.1.7). Catalysed by benzoylformate decarboxylase: DFR85_00585.
- Crotonoyl-CoA => (S)-3-Hydroxybutanoyl-CoA. (S)-3-Hydroxybutanoyl-CoA <=> Crotonoyl-CoA + H2O (R03026, EC 4.2.1.17). Catalysed by enoyl-CoA hydratase: DFR85_15385.
